Citrate cycle (TCA cycle) - Bartonella sp. 1-1C
KEGG pathway baro00020
Organism: Bartonella sp. 1-1C (Prokaryotes > Bacteria > Alphaproteobacteria > Bartonella)
Derived from the reference map by orthology, which does not show that the pathway is active here.
Class: Metabolism > Carbohydrate metabolism

The citrate cycle (TCA cycle, Krebs cycle) is an important aerobic pathway for the final steps of the oxidation of carbohydrates and fatty acids. The cycle starts with acetyl-CoA, the activated form of acetate, derived from glycolysis and pyruvate oxidation for carbohydrates and from beta oxidation of fatty acids. The two-carbon acetyl group in acetyl-CoA is transferred to the four-carbon compound of oxaloacetate to form the six-carbon compound of citrate. In a series of reactions two carbons in citrate are oxidized to CO2 and the reaction pathway supplies NADH for use in the oxidative phosphorylation and other metabolic processes. The pathway also supplies important precursor metabolites including 2-oxoglutarate. At the end of the cycle the remaining four-carbon part is transformed back to oxaloacetate. According to the genome sequence data, many organisms seem to lack genes for the full cycle, but contain genes for specific segments.

## Citrate cycle (TCA cycle, Krebs cycle) (module M00009, complete in this genome)
(1) Acetyl-CoA + Oxaloacetate <=> Citrate. Citrate + CoA <=> Acetyl-CoA + H2O + Oxaloacetate (R00351, EC 2.3.3.1). Catalysed by citrate synthase: B11Cv2_004890.
(2) Citrate <=> Isocitrate. Citrate <=> cis-Aconitate + H2O (R01325, EC 4.2.1.3). Catalysed by aconitate hydratase: B11Cv2_014120. Then: Isocitrate <=> cis-Aconitate + H2O (R01900, EC 4.2.1.3). Catalysed by aconitate hydratase: B11Cv2_014120. Alternatively: Citrate <=> Isocitrate (R01324, EC 4.2.1.3). Catalysed by aconitate hydratase: B11Cv2_014120.
(3) Isocitrate => 2-Oxoglutarate. Isocitrate + NADP+ <=> Oxalosuccinate + NADPH + H+ (R01899, EC 1.1.1.42). Catalysed by isocitrate dehydrogenase: B11Cv2_006970. Then: Oxalosuccinate <=> 2-Oxoglutarate + CO2 (R00268, EC 1.1.1.42). Catalysed by isocitrate dehydrogenase: B11Cv2_006970. Alternatively: Isocitrate + NADP+ <=> 2-Oxoglutarate + CO2 + NADPH + H+ (R00267, EC 1.1.1.42). Catalysed by isocitrate dehydrogenase: B11Cv2_006970.
(4) 2-Oxoglutarate + Enzyme N6-(lipoyl)lysine => [Dihydrolipoyllysine-residue succinyltransferase] S-succinyldihydrolipoyllysine. 2-Oxoglutarate + Thiamin diphosphate <=> 3-Carboxy-1-hydroxypropyl-ThPP + CO2 (R00621, EC 1.2.4.2). Catalysed by 2-oxoglutarate dehydrogenase E1 component: B11Cv2_012890. Then: 3-Carboxy-1-hydroxypropyl-ThPP + Enzyme N6-(lipoyl)lysine <=> [Dihydrolipoyllysine-residue succinyltransferase] S-succinyldihydrolipoyllysine + Thiamin diphosphate (R03316, EC 1.2.4.2). Catalysed by 2-oxoglutarate dehydrogenase E1 component: B11Cv2_012890. Alternatively: 2-Oxoglutarate + Enzyme N6-(lipoyl)lysine <=> [Dihydrolipoyllysine-residue succinyltransferase] S-succinyldihydrolipoyllysine + CO2 (R01700, EC 1.2.4.2). Catalysed by 2-oxoglutarate dehydrogenase E1 component: B11Cv2_012890.
(5) [Dihydrolipoyllysine-residue succinyltransferase] S-succinyldihydrolipoyllysine <=> Succinyl-CoA + Enzyme N6-(dihydrolipoyl)lysine. Succinyl-CoA + Enzyme N6-(dihydrolipoyl)lysine <=> CoA + [Dihydrolipoyllysine-residue succinyltransferase] S-succinyldihydrolipoyllysine (R02570, EC 2.3.1.61). Catalysed by 2-oxoglutarate dehydrogenase E2 component (dihydrolipoamide succinyltransferase): B11Cv2_012880.
(6) Enzyme N6-(dihydrolipoyl)lysine <=> Enzyme N6-(lipoyl)lysine. Enzyme N6-(dihydrolipoyl)lysine + NAD+ <=> Enzyme N6-(lipoyl)lysine + NADH + H+ (R07618, EC 1.8.1.4). Catalysed by dihydrolipoyl dehydrogenase: B11Cv2_007500, B11Cv2_012870.
(7) Succinyl-CoA <=> Succinate. ATP + Succinate + CoA <=> ADP + Orthophosphate + Succinyl-CoA (R00405, EC 6.2.1.5). Catalysed by succinyl-CoA synthetase alpha subunit: B11Cv2_012900; succinyl-CoA synthetase beta subunit: B11Cv2_012910.
(8) Succinate <=> Fumarate. Quinone + Succinate <=> Hydroquinone + Fumarate (R02164, EC 1.3.5.1). Catalysed by succinate dehydrogenase flavoprotein subunit: B11Cv2_012230; succinate dehydrogenase iron-sulfur subunit: B11Cv2_012220; succinate dehydrogenase cytochrome b subunit: B11Cv2_012250; succinate dehydrogenase membrane anchor subunit: B11Cv2_012240.
(9) Fumarate <=> (S)-Malate. (S)-Malate <=> Fumarate + H2O (R01082, EC 4.2.1.2). Catalysed by fumarate hydratase, class II: B11Cv2_010850.
(10) (S)-Malate <=> Oxaloacetate. (S)-Malate + NAD+ <=> Oxaloacetate + NADH + H+ (R00342, EC 1.1.1.37). Catalysed by malate dehydrogenase: B11Cv2_012920.

## Pyruvate oxidation, pyruvate => acetyl-CoA (module M00307, complete in this genome)
(1) Pyruvate + Thiamin diphosphate => 2-(alpha-Hydroxyethyl)thiamine diphosphate. Pyruvate + Thiamin diphosphate <=> 2-(alpha-Hydroxyethyl)thiamine diphosphate + CO2 (R00014, EC 1.2.4.1). Catalysed by pyruvate dehydrogenase E1 component subunit alpha: B11Cv2_007530; pyruvate dehydrogenase E1 component subunit beta: B11Cv2_007520.
(2) 2-(alpha-Hydroxyethyl)thiamine diphosphate + Enzyme N6-(lipoyl)lysine <=> [Dihydrolipoyllysine-residue acetyltransferase] S-acetyldihydrolipoyllysine + Thiamin diphosphate (R03270, EC 1.2.4.1). Catalysed by pyruvate dehydrogenase E1 component subunit alpha: B11Cv2_007530; pyruvate dehydrogenase E1 component subunit beta: B11Cv2_007520.
(3) [Dihydrolipoyllysine-residue acetyltransferase] S-acetyldihydrolipoyllysine <=> Acetyl-CoA + Enzyme N6-(dihydrolipoyl)lysine. Acetyl-CoA + Enzyme N6-(dihydrolipoyl)lysine <=> CoA + [Dihydrolipoyllysine-residue acetyltransferase] S-acetyldihydrolipoyllysine (R02569, EC 2.3.1.12). Catalysed by pyruvate dehydrogenase E2 component (dihydrolipoyllysine-residue acetyltransferase): B11Cv2_007510.
* Alternative to steps 1-3: Pyruvate => Acetyl-CoA. Pyruvate + CoA + NAD+ <=> Acetyl-CoA + CO2 + NADH + H+ (R00209, EC 1.2.1.104). Catalysed by pyruvate dehydrogenase E1 component subunit alpha: B11Cv2_007530; pyruvate dehydrogenase E1 component subunit beta: B11Cv2_007520; dihydrolipoyl dehydrogenase: B11Cv2_007500, B11Cv2_012870; pyruvate dehydrogenase E2 component (dihydrolipoyllysine-residue acetyltransferase): B11Cv2_007510.
(4) Enzyme N6-(dihydrolipoyl)lysine <=> Enzyme N6-(lipoyl)lysine. Reaction R07618 (B11Cv2_007500, B11Cv2_012870), as in step 6 of module M00009.

## Compounds on the reference map, across all species
Pyruvate; Acetyl-CoA; 2-Oxoglutarate; Oxaloacetate; Succinate; Thiamin diphosphate; Phosphoenolpyruvate; Succinyl-CoA; Fumarate; (S)-Malate; Citrate; Isocitrate; cis-Aconitate; 2-(alpha-Hydroxyethyl)thiamine diphosphate; Oxalosuccinate; 3-Carboxy-1-hydroxypropyl-ThPP; Enzyme N6-(lipoyl)lysine; Enzyme N6-(dihydrolipoyl)lysine; [Dihydrolipoyllysine-residue succinyltransferase] S-succinyldihydrolipoyllysine; [Dihydrolipoyllysine-residue acetyltransferase] S-acetyldihydrolipoyllysine

## Modules complete in this genome
* Citrate cycle, first carbon oxidation, oxaloacetate => 2-oxoglutarate (M00010)
* Citrate cycle, second carbon oxidation, 2-oxoglutarate => oxaloacetate (M00011)
* Citrate cycle (TCA cycle, Krebs cycle) (M00009)
* Pyruvate oxidation, pyruvate => acetyl-CoA (M00307)

## Related pathways
* Glycolysis / Gluconeogenesis; Fatty acid biosynthesis; Oxidative phosphorylation; Arginine biosynthesis; Alanine, aspartate and glutamate metabolism; Valine, leucine and isoleucine degradation; D-Amino acid metabolism; Glyoxylate and dicarboxylate metabolism
